Valine, leucine and isoleucine biosynthesis - Rhodoferax antarcticus
KEGG pathway rac00290
Organism: Rhodoferax antarcticus (Prokaryotes > Bacteria > Betaproteobacteria > Rhodoferax)
Genes are placed on KEGG's reference pathway by orthology. The organism may not use every step.
Only part of this genome's gene assignments is listed here.
Class: Metabolism > Amino acid metabolism

Leucine biosynthesis, 2-oxoisovalerate => 2-oxoisocaproate (module M00432, complete in this genome)
1. 3-Methyl-2-oxobutanoic acid + Acetyl-CoA => alpha-Isopropylmalate. alpha-Isopropylmalate + CoA <=> Acetyl-CoA + 3-Methyl-2-oxobutanoic acid + H2O (R01213, EC 2.3.3.13). Catalysed by 2-isopropylmalate synthase: RA876_08705.
2. alpha-Isopropylmalate <=> (2R,3S)-3-Isopropylmalate. Reaction R03968 then R04001.
3. (2R,3S)-3-Isopropylmalate => 4-Methyl-2-oxopentanoate. (2R,3S)-3-Isopropylmalate + NAD+ <=> (2S)-2-Isopropyl-3-oxosuccinate + NADH + H+ (R04426, EC 1.1.1.85). Catalysed by 3-isopropylmalate dehydrogenase: RA876_05220. Then: 4-Methyl-2-oxopentanoate + CO2 <=> (2S)-2-Isopropyl-3-oxosuccinate (R01652). Non-enzymatic.

Further reactions
* Pyruvate => (S)-2-Acetolactate. (S)-2-Acetolactate + CO2 <=> 2 Pyruvate (R00226, EC 2.2.1.6). Catalysed by acetolactate synthase I/II/III large subunit: RA876_01515, RA876_03670, RA876_08685, RA876_09935; acetolactate synthase I/III small subunit: RA876_08690.
* 2-Oxobutanoate => (S)-2-Aceto-2-hydroxybutanoate. Pyruvate + 2-Oxobutanoate <=> (S)-2-Aceto-2-hydroxybutanoate + CO2 (R08648, EC 2.2.1.6). Catalysed by acetolactate synthase I/II/III large subunit: RA876_01515, RA876_03670, RA876_08685, RA876_09935; acetolactate synthase I/III small subunit: RA876_08690.
* D-erythro-3-Methylmalate => 2-Oxobutanoate. 2-Oxobutanoate + CO2 + NADH + H+ <=> D-erythro-3-Methylmalate + NAD+ (R00994, EC 1.1.1.85). Catalysed by 3-isopropylmalate dehydrogenase: RA876_05220.
* 3-Methyl-2-oxobutanoic acid <=> L-Valine. L-Valine + Pyruvate <=> 3-Methyl-2-oxobutanoic acid + L-Alanine (R01215, EC 2.6.1.66). Catalysed by alanine-synthesizing transaminase: RA876_09860.

Modules complete in this genome
* Valine/isoleucine biosynthesis, pyruvate => valine / 2-oxobutanoate => isoleucine (M00019)
* Isoleucine biosynthesis, threonine => 2-oxobutanoate => isoleucine (M00570)
* Leucine biosynthesis, 2-oxoisovalerate => 2-oxoisocaproate (M00432)
